Organism: Erysipelothrix rhusiopathiae ATCC 19414. Proteins placed by automatic annotation (unreviewed entries).

Member: acyl phosphate:glycerol-3-phosphate acyltransferase (EC 2.3.1.275). Genes: plsY (HMPREF0357_10476, E7FV86)
  an acyl phosphate + sn-glycerol 3-phosphate = a 1-acyl-sn-glycero-3-phosphate + phosphate [RHEA:34075]

Pathway: phospholipid metabolism (lipid metabolism) in Erysipelothrix rhusiopathiae ATCC 19414.
